# Renal cell carcinoma - Vulpes vulpes (red fox)
KEGG pathway vvp05211
Organism: Vulpes vulpes (red fox) (Eukaryotes > Animals > Mammals > Carnivora)
Derived from the reference map by orthology, which does not show that the pathway is active here.
Class: Human Diseases > Cancer: specific types

[Interactions and regulation (reference wiring, genes placed by orthology)]
CREBBP/EP300 binds HIF1A/EPAS1.
HIF1A/EPAS1 induces expression of SLC2A1, VEGFA, TGFB1/TGFB2/TGFB3 and PDGFB.
EGLN3/EGLN1/EGLN2 activates HIF1A/EPAS1.
ARNT/ARNT2 binds HIF1A/EPAS1.
HGF activates MET.
MET activates GAB1 by phosphorylation.
MET activates GRB2.
GRB2 activates SOS2/SOS1.
GAB1 activates PIK3CD group (PIK3CD, PIK3CA, PIK3CB, PIK3R2, PIK3R3, PIK3R1), CRKL/CRK, PTPN11/112926139 [PTPN11] and GRB2.
PTPN11/112926139 [PTPN11] acts indirectly on MAPK1/MAPK3.
MAPK1/MAPK3 activates ETS1 and JUN by phosphorylation.
CRKL/CRK activates RAPGEF1.
RAPGEF1 activates RAP1A/RAP1B.
PIK3CD group acts indirectly on AKT3/AKT2/AKT1.
AKT3/AKT2/AKT1 inhibits BAD.
BRAF/RAF1/ARAF activates MAP2K2 by phosphorylation.
MAP2K2 activates MAPK1/MAPK3 by phosphorylation.
RAC1 activates PAK1 group (PAK1, PAK2, PAK3, PAK4, PAK5, PAK6).
CDC42 activates PAK1 group.
Fumarate inhibits EGLN3/EGLN1/EGLN2.

[Genes]
PIK3CD (112924665): phosphatidylinositol 4,5-bisphosphate 3-kinase catalytic subunit delta isoform [K00922; EC 2.7.1.153]
PIK3CA (112926217): phosphatidylinositol 4,5-bisphosphate 3-kinase catalytic subunit alpha isoform [K00922; EC 2.7.1.153]
PIK3CB (112934961): phosphatidylinositol 4,5-bisphosphate 3-kinase catalytic subunit beta isoform [K00922; EC 2.7.1.153]
FH (112923515): fumarate hydratase, mitochondrial [K01679; EC 4.2.1.2]
BAD (112924315): bcl2-associated agonist of cell death [K02158]
PIK3R2 (112913170): phosphatidylinositol 3-kinase regulatory subunit beta [K02649]
PIK3R3 (112914774): phosphatidylinositol 3-kinase regulatory subunit gamma isoform X1 [K02649]
PIK3R1 (112935820): phosphatidylinositol 3-kinase regulatory subunit alpha isoform X1 [K02649]
ETS1 (112920262): C-ets-1 [K02678]
HRAS (112914428): GTPase HRas isoform X1 [K02833]
SOS2 (112921310): son of sevenless homolog 2 [K03099]
SOS1 (112935267): son of sevenless homolog 1 isoform X1 [K03099]
RBX1 (112934005): E3 ubiquitin-protein ligase RBX1 isoform X1 [K03868; EC 2.3.2.32]
CUL2 (112921562): cullin-2 [K03870]
VHL (112933697): von Hippel-Lindau disease tumor suppressor [K03871]
ELOC (112930296): elongin-C [K03872]
ELOB (112908995): elongin-B [K03873]
RAP1A (112907935): ras-related protein Rap-1A [K04353]
GRB2 (112920790): growth factor receptor-bound protein 2 [K04364]
BRAF (112907060): serine/threonine-protein kinase B-raf isoform X1 [K04365; EC 2.7.11.1]
RAF1 (112933694): RAF proto-oncogene serine/threonine-protein kinase isoform X1 [K04366; EC 2.7.11.1]
MAP2K2 (112935545): dual specificity mitogen-activated protein kinase kinase 2 [K04369; EC 2.7.12.2]
MAPK1 (112907501): mitogen-activated protein kinase 1 [K04371; EC 2.7.11.24]
MAPK3 (112929340): mitogen-activated protein kinase 3 [K04371; EC 2.7.11.24]
RAC1 (112910012): ras-related C3 botulinum toxin substrate 1 [K04392]
CDC42 (112929847): cell division control protein 42 homolog isoform X1 [K04393]
PAK1 (112928622): serine/threonine-protein kinase PAK 1 [K04409; EC 2.7.11.1]
PAK2 (112913537): serine/threonine-protein kinase PAK 2 [K04410; EC 2.7.11.1]
CRKL (112907448): crk-like protein [K04438]
CRK (112933059): adapter molecule crk isoform X1 [K04438]
JUN (112926091): LOW QUALITY PROTEIN: transcription factor AP-1 [K04448]
AKT3 (112923528): RAC-gamma serine/threonine-protein kinase isoform X1 [K04456; EC 2.7.11.1]
AKT2 (112928376): RAC-beta serine/threonine-protein kinase [K04456; EC 2.7.11.1]
AKT1 (112930303): RAC-alpha serine/threonine-protein kinase isoform X1 [K04456; EC 2.7.11.1]
CREBBP (112923265): CREB-binding protein isoform X1 [K04498; EC 2.3.1.48]
EP300 (112934069): histone acetyltransferase p300 isoform X1 [K04498; EC 2.3.1.48]
MET (112929871): hepatocyte growth factor receptor isoform X1 [K05099; EC 2.7.10.1]
VEGFA (112914029): vascular endothelial growth factor A [K05448]
HGF (112925397): hepatocyte growth factor isoform X1 [K05460]
PAK3 (112932007): serine/threonine-protein kinase PAK 3 isoform X1 [K05733; EC 2.7.11.1]
PAK4 (112928399): serine/threonine-protein kinase PAK 4 isoform X1 [K05734; EC 2.7.11.1]
PAK6 (112919938): serine/threonine-protein kinase PAK 6 [K05735; EC 2.7.11.1]
PAK5 (112930051): serine/threonine-protein kinase PAK 5 [K05736; EC 2.7.11.1]
RAPGEF1 (112927996): rap guanine nucleotide exchange factor 1 isoform X1 [K06277]
CDKN1A (112913942): cyclin-dependent kinase inhibitor 1 [K06625]
112926139: tyrosine-protein phosphatase non-receptor type 11-like [K07293; EC 3.1.3.48]
PTPN11 (112935165): tyrosine-protein phosphatase non-receptor type 11 isoform X1 [K07293; EC 3.1.3.48]
SLC2A1 (112908208): MFS transporter, SP family, solute carrier family 2 (facilitated glucose transporter), member 1 [K07299]
KRAS (112917213): GTPase KRas isoform X1 [K07827]
NRAS (112916766): GTPase NRas [K07828]
RAP1B (112922290): ras-related protein Rap-1b [K07836]
HIF1A (112921294): hypoxia-inducible factor 1 alpha [K08268]
ARAF (112907269): serine/threonine-protein kinase A-Raf isoform X1 [K08845; EC 2.7.11.1]
EPAS1 (112915219): hypoxia-inducible factor 2 alpha [K09095]
ARNT (112907783): aryl hydrocarbon receptor nuclear translocator isoform X1 [K09097]
TFE3 (112907233): transcription factor E3 [K09105]
EGLN3 (112926605): egl nine homolog 3 [K09592; EC 1.14.11.29]
EGLN1 (112927397): egl nine homolog 1 [K09592; EC 1.14.11.29]
EGLN2 (112928357): egl nine homolog 2 isoform X1 [K09592; EC 1.14.11.29]
GAB1 (112911650): GRB2-associated-binding protein 1 [K09593]
FLCN (112924971): folliculin [K09594]
PRCC (112918967): proline-rich protein PRCC [K13105]
TGFB1 (112928349): transforming growth factor beta-1 isoform X1 [K13375]
TGFB2 (112914338): transforming growth factor beta-2 isoform X1 [K13376]
TGFB3 (112927298): transforming growth factor beta-3 [K13377]
ARNT2 (112921082): aryl hydrocarbon receptor nuclear translocator 2 [K15589]
PDGFB (112933988): platelet-derived growth factor subunit B isoform X1 [K17386]
